Pfreii (Penicillium-GEMs): calonectrin biosynthesis
Organism: Penicillium freii
6 reactions and 7 genes.
The model file names no subsystems; reactions are grouped by the subsystem or pathway that their identifiers have in BiGG, VMH, KEGG or MetaCyc, so a group may be only a fragment of its pathway.

reaction | equation | compartment | EC | gene rule | PMID
RXN-17035: isotrichodermol acetyltransferase | acetyl-CoA + isotrichodermol -> CoA + isotrichodermin | several | - | KUM58469.1 | -
RXN-17036: no name ENZRXN-24288 | isotrichodermin + H+ (PROTON_CCO-CYTOSOL) + NADPH + oxygen (OXYGEN-MOLECULE_CCO-CYTOSOL) -> 15-decalonectrin + NADP+ + H2O | several | - | KUM56082.1 or KUM59367.1 or KUM60069.1 or KUM64584.1 | -
TRICHODIENE-SYNTHASE-RXN: no name ENZRXN-24247 | (2E,6E)-farnesyl diphosphate -> diphosphate + trichodiene | several | - | KUM66870.1 | -
RXN-17029: no name ENZRXN-24283 | trichodiene + H+ (PROTON_CCO-CYTOSOL) + NADPH + oxygen (OXYGEN-MOLECULE_CCO-CYTOSOL) -> H2O + NADP+ + 2-hydroxytrichodiene | several | - | KUM66781.1 | -
RXN-17030: no name ENZRXN-24284 | H+ (PROTON_CCO-CYTOSOL) + 2-hydroxytrichodiene + oxygen (OXYGEN-MOLECULE_CCO-CYTOSOL) + NADPH -> NADP+ + H2O + 12,13-epoxy-9,10-trichoene-2-ol | several | - | KUM66781.1 | -
RXN-17031: 12,13-epoxi-9,10-trichoene-2-ol 11-hydroxylase | 12,13-epoxy-9,10-trichoene-2-ol + NADPH + oxygen (OXYGEN-MOLECULE_CCO-CYTOSOL) + H+ (PROTON_CCO-CYTOSOL) -> NADP+ + H2O + isotrichodiol | several | - | KUM66781.1 | -

Genes: KUM58469.1, KUM66781.1, KUM66870.1, KUM56082.1, KUM59367.1, KUM60069.1, KUM64584.1